# O-Antigen nucleotide sugar biosynthesis - Dermabacter vaginalis
KEGG pathway dva00541
Organism: Dermabacter vaginalis (Prokaryotes > Bacteria > Actinomycetota > Dermabacter)
Projected from a reference pathway through KEGG orthologs, so not all of it need apply to this organism.
Only part of this genome's gene assignments is listed here.
Class: Metabolism > Glycan biosynthesis and metabolism

dTDP-L-Rha biosynthesis, Glc-1P => dTDP-L-Rha (module M00793, partly present)
1. D-Glucose 1-phosphate => dTDP-glucose. dTTP + D-Glucose 1-phosphate <=> Diphosphate + dTDP-glucose (R02328, EC 2.7.7.24). Catalysed by glucose-1-phosphate thymidylyltransferase: DAD186_04730.
2. dTDP-glucose => dTDP-4-oxo-6-deoxy-D-glucose. dTDP-glucose <=> dTDP-4-oxo-6-deoxy-D-glucose + H2O (R06513, EC 4.2.1.46). Catalysed by dTDP-glucose 4,6-dehydratase: DAD186_02430.
3. dTDP-4-oxo-6-deoxy-D-glucose => dTDP-4-dehydro-beta-L-rhamnose. Reaction R06514.
4. dTDP-4-dehydro-beta-L-rhamnose => dTDP-L-rhamnose. dTDP-L-rhamnose + NADP+ <=> dTDP-4-dehydro-beta-L-rhamnose + NADPH + H+ (R02777, EC 1.1.1.133). Catalysed by dTDP-4-dehydrorhamnose reductase: DAD186_02440.

Further reactions
UDP-N-acetyl-alpha-D-glucosamine => UDP-2-acetamido-2,6-dideoxy-beta-L-arabino-hexos-4-ulose. UDP-N-acetyl-alpha-D-glucosamine <=> UDP-2-acetamido-2,6-dideoxy-beta-L-arabino-hexos-4-ulose + H2O (R09697, EC 4.2.1.115). Catalysed by UDP-N-acetylglucosamine 4,6-dehydratase: DAD186_20560.
UDP-glucose => UDP-glucuronate. UDP-glucose + H2O + 2 NAD+ <=> UDP-glucuronate + 2 NADH + 2 H+ (R00286, EC 1.1.1.22). Catalysed by UDPglucose 6-dehydrogenase: DAD186_02420.
D-Mannose 1-phosphate <=> GDP-mannose. GTP + D-Mannose 1-phosphate <=> Diphosphate + GDP-mannose (R00885, EC 2.7.7.13). Catalysed by mannose-1-phosphate guanylyltransferase: DAD186_15530.
D-Glucose 1-phosphate <=> UDP-glucose. UTP + D-Glucose 1-phosphate <=> Diphosphate + UDP-glucose (R00289, EC 2.7.7.9). Catalysed by UTP--glucose-1-phosphate uridylyltransferase: DAD186_09650.
N-Acetyl-alpha-D-glucosamine 1-phosphate => UDP-N-acetyl-alpha-D-glucosamine. UTP + N-Acetyl-alpha-D-glucosamine 1-phosphate <=> Diphosphate + UDP-N-acetyl-alpha-D-glucosamine (R00416, EC 2.7.7.23). Catalysed by bifunctional UDP-N-acetylglucosamine pyrophosphorylase / glucosamine-1-phosphate N-acetyltransferase: DAD186_09040.
